Organism: Arabidopsis lyrata
Source: PlantRegMap
Method: promoter motif matches that lie in conserved elements or pass the FunTFBS conservation filter

Targets with a functional binding site (FunTFBS) (20):
494551, 929459, 949422, 482801, 332347, 496627, 494259, 936881, 942695, 923336, 485129, 947326, 938157, 476731, 941899, 318569, 343138, 931218, 933887, 496993

Targets with a motif in a conserved element (274):
311338, 312521, 314359, 314659, 319178, 319530, 319606, 320852, 322142, 322556, 322756, 324014, 324042, 324045, 325246, 325580, 328881, 329795, 330672, 331396, 331786, 332244, 335913, 336004, 337011,
339887, 346338, 348107, 350885, 351234, 357025, 357610, 470751, 471011, 471106, 471341, 471382, 471393, 471519, 471804, 472217, 472380, 472691, 472946, 472978, 473334, 473401, 473698, 474677, 474734,
474924, 475716, 475920, 475970, 476140, 476978, 477271, 478355, 478407, 478469, 478962, 479377, 479826, 480005, 480247, 480563, 480695, 481319, 481524, 481568, 481671, 481685, 481737, 481760, 481796,
482051, 482244, 482284, 482420, 482489, 482564, 482660, 482664, 482732, 482833, 482962, 482993, 483030, 483133, 483204, 483426, 483497, 483504, 483602, 483770, 483883, 484358, 484368, 484399, 484581,
485062, 485074, 485501, 485557, 485944, 486196, 486209, 486380, 486407, 486978, 487148, 487310, 487312, 487402, 487542, 487885, 487992, 488058, 488079, 488333, 488423, 488480, 489310, 489460, 489473,
489476, 489520, 489783, 489803, 489911, 490126, 490170, 490564, 490867, 490980, 491007, 491032, 491044, 491325, 491771, 491772, 491889, 491970, 492279, 492401, 492638, 492703, 492801, 492978, 493037,
494329, 495654, 495764, 496034, 496683, 496706, 496810, 496813, 496976, 887452, 888153, 889101, 889298, 889422, 892257, 894812, 896027, 896646, 897151, 897986, 898048, 899151, 899474, 900330, 902234,
902501, 902806, 903199, 903660, 903661, 907392, 908800, 909929, 910140, 910152, 910941, 911413, 913200, 914068, 914106, 914473, 919817, 919906, 920105, 920875, 922027, 922221, 922278, 922349, 924056,
924940, 926293, 926353, 926906, 927120, 927161, 927518, 927824, 928168, 928695, 929108, 929169, 929660, 929910, 930733, 930992, 931005, 931006, 931271, 932118, 932220, 932510, 932872, 932873, 933049,
933470, 934205, 934276, 934948, 935114, 935298, 935301, 935767, 936082, 936652, 936753, 937609, 937776, 938068, 938259, 938922, 938950, 939238, 939243, 939402, 940007, 940702, 940781, 940949, 941059,
941089, 941156, 941925, 941993, 942357, 942358, 943763, 943828, 944131, 944578, 944716, 944826, 945230, 946002, 946804, 946985, 950700, 950835, 951020, 951069, 951114, 951334, 951353, 952002

Regulon: 939836 targets
